S-adenosyl-L-methionine biosynthesis in Jiangella alkaliphila

Class: Amino-acid biosynthesis. Proteins placed by automatic annotation (unreviewed entries).

Sub-pathway: S-adenosyl-L-methionine from L-methionine
Step 1 of 1: methionine adenosyltransferase (EC 2.5.1.6). Genes: metK (SAMN04488563_3992, A0A1H2KLU0)
  L-methionine + ATP + H2O = S-adenosyl-L-methionine + phosphate + diphosphate [RHEA:21080]
